2686091.3 (emmamglass/ProbioticsAndWomensHealth): Butirosin and neomycin biosynthesis
Organism: Virgibacillus ihumii
3 reactions and 5 genes.
The model file names no subsystems; reactions are grouped by the subsystem or pathway that their identifiers have in BiGG, VMH, KEGG or MetaCyc, so a group may be only a fragment of its pathway.
The model names genes by KEGG entries, such as lam:LA2_10110. These are probably homologs, not this organism's own genes.

1. Gamma-L-Glutamyl-Butirosin-B Gamma-Glutamyltransferase (Cyclizing), EC 2.3.2.-, 4.3.2.-, 4.3.2.6
   gamma-L-Glutamyl-butirosin B => Butirosin B + 5-Oxoproline  (cytosol)
   Genes: ag:BAE07071

2. FMNH2:NAD+ oxidoreductase, EC 1.5.1.-, 1.5.1.29, 1.5.1.39
   NAD + FMNH2 <=> NADH + FMN + H+  (cytosol)
   Genes: lam:LA2_10110

3. FMN reductase, EC 1.5.1.-, 1.5.1.29, 1.5.1.38
   NADPH + FMN + H+ <=> NADP + FMNH2  (cytosol)
   Genes: lao:AOX59_10080 or vne:CFK40_14270 or lao:AOX59_16365

Genes: ag:BAE07071, lam:LA2_10110, lao:AOX59_10080, vne:CFK40_14270, lao:AOX59_16365